Pathway: Histidine metabolism - Geobacillus sp. Y412MC52
KEGG pathway gya00340
Organism: Geobacillus sp. Y412MC52 (Prokaryotes > Bacteria > Bacilli > Geobacillus)
Derived from the reference map by orthology, which does not show that the pathway is active here.
Class: Metabolism > Amino acid metabolism

Histidine biosynthesis, PRPP => histidine (module M00026, complete in this genome)
(1) 5-Phospho-alpha-D-ribose 1-diphosphate <=> 1-(5-Phospho-D-ribosyl)-ATP. 1-(5-Phospho-D-ribosyl)-ATP + Diphosphate <=> ATP + 5-Phospho-alpha-D-ribose 1-diphosphate (R01071, EC 2.4.2.17). Catalysed by ATP phosphoribosyltransferase: GYMC52_3185; ATP phosphoribosyltransferase regulatory subunit: GYMC52_3186.
(2) 1-(5-Phospho-D-ribosyl)-ATP => Phosphoribosyl-AMP. 1-(5-Phospho-D-ribosyl)-ATP + H2O <=> Phosphoribosyl-AMP + Diphosphate (R04035, EC 3.6.1.31). Catalysed by phosphoribosyl-AMP cyclohydrolase / phosphoribosyl-ATP pyrophosphohydrolase: GYMC52_3179.
(3) Phosphoribosyl-AMP => 5-(5-Phospho-D-ribosylaminoformimino)-1-(5-phosphoribosyl)-imidazole-4-carboxamide. Phosphoribosyl-AMP + H2O <=> 5-(5-Phospho-D-ribosylaminoformimino)-1-(5-phosphoribosyl)-imidazole-4-carboxamide (R04037, EC 3.5.4.19). Catalysed by phosphoribosyl-AMP cyclohydrolase / phosphoribosyl-ATP pyrophosphohydrolase: GYMC52_3179.
(4) 5-(5-Phospho-D-ribosylaminoformimino)-1-(5-phosphoribosyl)-imidazole-4-carboxamide <=> N-(5'-Phospho-D-1'-ribulosylformimino)-5-amino-1-(5''-phospho-D-ribosyl)-4-imidazolecarboxamide (R04640, EC 5.3.1.16). Catalysed by phosphoribosylformimino-5-aminoimidazole carboxamide ribotide isomerase: GYMC52_3181.
(5) N-(5'-Phospho-D-1'-ribulosylformimino)-5-amino-1-(5''-phospho-D-ribosyl)-4-imidazolecarboxamide => D-erythro-1-(Imidazol-4-yl)glycerol 3-phosphate. N-(5'-Phospho-D-1'-ribulosylformimino)-5-amino-1-(5''-phospho-D-ribosyl)-4-imidazolecarboxamide + L-Glutamine <=> D-erythro-1-(Imidazol-4-yl)glycerol 3-phosphate + 1-(5'-Phosphoribosyl)-5-amino-4-imidazolecarboxamide + L-Glutamate (R04558, EC 4.3.2.10). Catalysed by imidazole glycerol-phosphate synthase subunit HisF: GYMC52_3180; imidazole glycerol-phosphate synthase subunit HisH: GYMC52_3182.
(6) D-erythro-1-(Imidazol-4-yl)glycerol 3-phosphate => 3-(Imidazol-4-yl)-2-oxopropyl phosphate. D-erythro-1-(Imidazol-4-yl)glycerol 3-phosphate <=> 3-(Imidazol-4-yl)-2-oxopropyl phosphate + H2O (R03457, EC 4.2.1.19). Catalysed by imidazoleglycerol-phosphate dehydratase: GYMC52_3183.
(7) 3-(Imidazol-4-yl)-2-oxopropyl phosphate <=> L-Histidinol phosphate. L-Histidinol phosphate + 2-Oxoglutarate <=> 3-(Imidazol-4-yl)-2-oxopropyl phosphate + L-Glutamate (R03243, EC 2.6.1.9). Catalysed by histidinol-phosphate aminotransferase: GYMC52_2180.
(8) L-Histidinol phosphate => L-Histidinol. L-Histidinol phosphate + H2O <=> L-Histidinol + Orthophosphate (R03013, EC 3.1.3.15). Catalysed by histidinol-phosphatase (PHP family): GYMC52_2231, GYMC52_2834.
(9) L-Histidinol => L-Histidinal. L-Histidinol + NAD+ <=> L-Histidinal + NADH + H+ (R03012, EC 1.1.1.23). Catalysed by histidinol dehydrogenase: GYMC52_3184.
(10) L-Histidinal => L-Histidine. L-Histidinal + H2O + NAD+ <=> L-Histidine + NADH + H+ (R01163, EC 1.1.1.23). Catalysed by histidinol dehydrogenase: GYMC52_3184.

Histidine degradation, histidine => N-formiminoglutamate => glutamate (module M00045, complete in this genome)
(1) L-Histidine => Urocanate. L-Histidine <=> Urocanate + Ammonia (R01168, EC 4.3.1.3). Catalysed by histidine ammonia-lyase: GYMC52_0387.
(2) Urocanate => 4-Imidazolone-5-propanoate. 4-Imidazolone-5-propanoate <=> Urocanate + H2O (R02914, EC 4.2.1.49). Catalysed by urocanate hydratase: GYMC52_1285.
(3) 4-Imidazolone-5-propanoate => N-Formimino-L-glutamate. 4-Imidazolone-5-propanoate + H2O <=> N-Formimino-L-glutamate (R02288, EC 3.5.2.7). Catalysed by imidazolonepropionase: GYMC52_1286.
(4) N-Formimino-L-glutamate => N-Formyl-L-glutamate. Reaction R02286. No gene is listed for this step.
(5) N-Formyl-L-glutamate => L-Glutamate. Reaction R00525. No gene is listed for this step.
Alternative to steps 4-5: N-Formimino-L-glutamate => L-Glutamate. N-Formimino-L-glutamate + H2O <=> L-Glutamate + Formamide (R02285, EC 3.5.3.8). Catalysed by formiminoglutamase: GYMC52_1283.

Further reactions
Imidazole-4-acetaldehyde => Imidazole-4-acetate. Imidazole-4-acetaldehyde + NAD+ + H2O <=> Imidazole-4-acetate + NADH + H+ (R04065, EC 1.2.1.3). Catalysed by aldehyde dehydrogenase (NAD+): GYMC52_0176, GYMC52_1435, GYMC52_1992.

Modules complete in this genome
Histidine biosynthesis, PRPP => histidine (M00026)
Histidine degradation, histidine => N-formiminoglutamate => glutamate (M00045)
